16bestgem Dictyota dichotoma MALE: pyrimidine ribonucleosides salvage I
Organism: Dictyota dichotoma
3 reactions and 14 genes.

1. Cytidine aminohydrolase
   H+ + H2O + cytidine → uridine + ammonium  (cytosol)
   Genes: (D_dichotoma_M_contig604_16924_1 and D_dichotoma_M_contig604_16923_1) or (D_dichotoma_M_contig1233_1851_1) or (D_dichotoma_M_contig604_16923_1)

2. ATP:uridine 5'-phosphotransferase
   uridine + ATP → H+ + UMP + ADP  (cytosol)
   Genes: (D_dichotoma_M_contig256_8807_1) or (D_dichotoma_M_contig1340_2591_1) or (D_dichotoma_M_contig925_19987_1) or (D_dichotoma_M_contig96_20306_1) or (D_dichotoma_M_contig1105_922_1) or (D_dichotoma_M_contig302_10483_1) or (D_dichotoma_M_contig377_12551_1) or (D_dichotoma_M_contig375_12513_1) or (D_dichotoma_M_contig1769_5109_1) or (D_dichotoma_M_contig302_10484_1) or (D_dichotoma_M_contig302_10480_1)

3. ATP:cytidine 5'-phosphotransferase
   cytidine + ATP → CMP + ADP + H+  (cytosol)
   Genes: (D_dichotoma_M_contig1340_2591_1) or (D_dichotoma_M_contig256_8807_1) or (D_dichotoma_M_contig925_19987_1) or (D_dichotoma_M_contig1105_922_1) or (D_dichotoma_M_contig1769_5109_1) or (D_dichotoma_M_contig302_10483_1) or (D_dichotoma_M_contig302_10480_1) or (D_dichotoma_M_contig96_20306_1) or (D_dichotoma_M_contig377_12551_1) or (D_dichotoma_M_contig302_10484_1) or (D_dichotoma_M_contig375_12513_1)

Genes: D_dichotoma_M_contig604_16924_1, D_dichotoma_M_contig604_16923_1, D_dichotoma_M_contig1233_1851_1, D_dichotoma_M_contig1340_2591_1, D_dichotoma_M_contig256_8807_1, D_dichotoma_M_contig925_19987_1, D_dichotoma_M_contig1105_922_1, D_dichotoma_M_contig1769_5109_1, D_dichotoma_M_contig302_10483_1, D_dichotoma_M_contig302_10480_1, D_dichotoma_M_contig96_20306_1, D_dichotoma_M_contig377_12551_1, D_dichotoma_M_contig302_10484_1, D_dichotoma_M_contig375_12513_1